Pathway: Prostate cancer - Mastomys coucha (southern multimammate mouse)
KEGG pathway mcoc05215
Organism: Mastomys coucha (southern multimammate mouse) (Eukaryotes > Animals > Mammals > Rodents)
The steps and any description are KEGG's general ones. This genome's genes are matched to them by orthology.
Class: Human Diseases > Cancer: specific types

Prostate cancer constitutes a major health problem in Western countries. It is the most frequently diagnosed cancer among men and the second leading cause of male cancer deaths. The identification of key molecular alterations in prostate-cancer cells implicates carcinogen defenses (GSTP1), growth-factor-signaling pathways (NKX3.1, PTEN, and p27), and androgens (AR) as critical determinants of the phenotype of prostate-cancer cells. Glutathione S-transferases (GSTP1) are detoxifying enzymes. Cells of prostatic intraepithelial neoplasia, devoid of GSTP1, undergo genomic damage mediated by carcinogens. NKX3.1, PTEN, and p27 regulate the growth and survival of prostate cells in the normal prostate. Inadequate levels of PTEN and NKX3.1 lead to a reduction in p27 levels and to increased proliferation and decreased apoptosis. Androgen receptor (AR) is a transcription factor that is normally activated by its androgen ligand. During androgen withdrawal therapy, the AR signal transduction pathway also could be activated by amplification of the AR gene, by AR gene mutations, or by altered activity of AR coactivators. Through these mechanisms, tumor cells lead to the emergence of androgen-independent prostate cancer.

Interactions and regulation (reference wiring, genes placed by orthology)
116100999 [GSTP]/116101000 [GSTP] has lost its interaction with 2-Amino-1-methyl-6-phenylimidazo[4,5-b]pyridine.
Cdkn1b has lost its interaction with the complex of Cdk2 + Ccne2/Ccne1.
The complex of Cdk2 + Ccne2/Ccne1 phosphorylates Rb1.
Pten has lost its interaction with Phosphatidylinositol-3,4,5-trisphosphate.
Nkx3-1 has lost its interaction with Akt1/Akt2/Akt3.
Akt1/Akt2/Akt3 activates Mdm2, Chuk/Ikbkb/Ikbkg and Mtor by phosphorylation.
Akt1/Akt2/Akt3 inhibits Casp9, Bad, Foxo1, Cdkn1a, Cdkn1b and Gsk3b by phosphorylation.
Chuk/Ikbkb/Ikbkg phosphorylates Nfkbia.
Mdm2 inhibits Tp53.
Gsk3b inhibits Atf4 group (Atf4, Creb1, Creb5, Creb3l3, Creb3l1, Creb3l4, Creb3, Creb3l2) and Ctnnb1 by phosphorylation.
Atf4 group inhibits Ep300/Crebbp.
Ep300/Crebbp has lost its interaction with Tp53.
Ctnnb1 inhibits Ep300/Crebbp.
Ctnnb1 activates Tcf7 group (Tcf7, Tcf7l1, Tcf7l2, Lef1).
Tcf7 group induces expression of Ccnd1.
E2f1/E2f2/E2f3 dissociates from Rb1.
Egf group (Egf, Pdgfa, Pdgfb, Pdgfd, Pdgfc, Igf1, Tgfa, 116101481 [INS]) activates Egfr group (Egfr, Fgfr1, Pdgfra, Erbb2, Insrr, Igf1r, Pdgfrb, Fgfr2).
Egfr group activates Pik3cb group (Pik3cb, Pik3ca, Pik3cd, Pik3r2, Pik3r1, Pik3r3) and Grb2.
Pik3cb group activates Pdpk1 and Akt1/Akt2/Akt3 via Phosphatidylinositol-3,4,5-trisphosphate.
Pdpk1 activates Akt1/Akt2/Akt3 by phosphorylation.
Grb2 activates Sos1/Sos2.
Sos1/Sos2 activates Kras/Nras.
Kras/Nras activates Braf/Raf1/Araf.
Braf/Raf1/Araf activates Map2k1/Map2k2 by phosphorylation.
Map2k1/Map2k2 activates Mapk6/Mapk1/Mapk3 by phosphorylation.
Mapk6/Mapk1/Mapk3 acts indirectly on Ar.
Nfkb1/Rela dissociates from Nfkbia.
Nfkb1/Rela induces expression of Bcl2.
Dihydrotestosterone activates the complex of Ar + Hsp90ab1/Hsp90aa1/Hsp90b1.
The complex of Ar + Hsp90ab1/Hsp90aa1/Hsp90b1 activates Ar.
Testosterone activates the complex of Ar + Hsp90ab1/Hsp90aa1/Hsp90b1.
Progesterone/Flutamide/Estradiol-17beta activates the complex of Ar + Hsp90ab1/Hsp90aa1/Hsp90b1.

Genes
Pik3cb (116073929): phosphatidylinositol 4,5-bisphosphate 3-kinase catalytic subunit beta isoform isoform X1 [K00922; EC 2.7.1.153]
Pik3ca (116095058): phosphatidylinositol 4,5-bisphosphate 3-kinase catalytic subunit alpha isoform isoform X1 [K00922; EC 2.7.1.153]
Pik3cd (116097037): phosphatidylinositol 4,5-bisphosphate 3-kinase catalytic subunit delta isoform isoform X1 [K00922; EC 2.7.1.153]
Pten (116103746): phosphatidylinositol 3,4,5-trisphosphate 3-phosphatase and dual-specificity protein phosphatase PTEN [K01110; EC 3.1.3.16, 3.1.3.48, 3.1.3.67]
Plat (116069017): tissue-type plasminogen activator [K01343; EC 3.4.21.68]
Plau (116085054): urokinase-type plasminogen activator [K01348; EC 3.4.21.73]
116072442: stromelysin-1 [K01394; EC 3.4.24.17]
Mmp9 (116092533): matrix metalloproteinase-9 [K01403; EC 3.4.24.35]
Ctnnb1 (116073724): catenin beta-1 [K02105]
Bad (116103467): bcl2-associated agonist of cell death isoform X1 [K02158]
Bcl2 (116097315): apoptosis regulator Bcl-2 [K02161]
Cdk2 (116076163): cyclin-dependent kinase 2 isoform X1 [K02206; EC 2.7.11.22]
Nfkb1 (116093825): nuclear factor NF-kappa-B p105 subunit isoform X1 [K02580]
Tcf7 (116077224): transcription factor 7 isoform X1 [K02620]
Pik3r2 (116069491): phosphatidylinositol 3-kinase regulatory subunit beta [K02649]
Pik3r1 (116083721): phosphatidylinositol 3-kinase regulatory subunit alpha isoform X1 [K02649]
Pik3r3 (116096465): phosphatidylinositol 3-kinase regulatory subunit gamma isoform X1 [K02649]
Gsk3b (116085894): glycogen synthase kinase-3 beta isoform X1 [K03083; EC 2.7.11.26]
Sos1 (116080813): son of sevenless homolog 1 [K03099]
Sos2 (116080934): son of sevenless homolog 2 isoform X1 [K03099]
Hsp90ab1 (116074367): heat shock protein HSP 90-beta [K04079]
Hsp90aa1 (116081114): heat shock protein HSP 90-alpha [K04079]
Egf (116093773): pro-epidermal growth factor [K04357]
Pdgfa (116068639): platelet-derived growth factor subunit A isoform X1 [K04359]
Egfr (116071392): epidermal growth factor receptor [K04361; EC 2.7.10.1]
Fgfr1 (116069056): fibroblast growth factor receptor 1 isoform X1 [K04362; EC 2.7.10.1]
Pdgfra (116071260): platelet-derived growth factor receptor alpha isoform X1 [K04363; EC 2.7.10.1]
Grb2 (116076719): growth factor receptor-bound protein 2 [K04364]
Braf (116098774): serine/threonine-protein kinase B-raf isoform X1 [K04365; EC 2.7.11.1]
Raf1 (116099433): RAF proto-oncogene serine/threonine-protein kinase isoform X1 [K04366; EC 2.7.11.1]
Map2k1 (116073764): dual specificity mitogen-activated protein kinase kinase 1 [K04368; EC 2.7.12.2]
Map2k2 (116076013): dual specificity mitogen-activated protein kinase kinase 2 isoform X1 [K04369; EC 2.7.12.2]
Mapk6 (116073648): mitogen-activated protein kinase 6 [K04371; EC 2.7.11.24]
Mapk1 (116085641): mitogen-activated protein kinase 1 [K04371; EC 2.7.11.24]
Mapk3 (116102969): mitogen-activated protein kinase 3 [K04371; EC 2.7.11.24]
Atf4 (116076129): cyclic AMP-dependent transcription factor ATF-4 [K04374]
Il1r2 (116088347): interleukin-1 receptor type 2 isoform X1 [K04387]
Casp9 (116096967): caspase-9 [K04399; EC 3.4.22.62]
Tp53 (116077116): cellular tumor antigen p53 isoform X1 [K04451]
Akt1 (116079779): RAC-alpha serine/threonine-protein kinase [K04456; EC 2.7.11.1]
Akt2 (116101889): RAC-beta serine/threonine-protein kinase [K04456; EC 2.7.11.1]
Akt3 (116104026): RAC-gamma serine/threonine-protein kinase isoform X1 [K04456; EC 2.7.11.1]
Chuk (116103881): inhibitor of nuclear factor kappa-B kinase subunit alpha isoform X1 [K04467; EC 2.7.11.10]
Tcf7l1 (116099088): transcription factor 7-like 1 isoform X1 [K04490]
Tcf7l2 (116104020): transcription factor 7-like 2 isoform X1 [K04491]
Lef1 (116093789): lymphoid enhancer-binding factor 1 isoform X1 [K04492]
Ep300 (116076368): histone acetyltransferase p300 isoform X1 [K04498; EC 2.3.1.48]
Crebbp (116084175): CREB-binding protein isoform X1 [K04498; EC 2.3.1.48]
Ccnd1 (116103285): G1/S-specific cyclin-D1 isoform X1 [K04503]
116101481: insulin [K04526]
Grm1 (116097763): metabotropic glutamate receptor 1 isoform X1 [K04603]
Grm5 (116102534): metabotropic glutamate receptor 5 isoform X1 [K04604]
Nfkbia (116080443): NF-kappa-B inhibitor alpha [K04734]
Rela (116103403): transcription factor p65 isoform X1 [K04735]
Erbb2 (116077605): receptor tyrosine-protein kinase erbB-2 isoform X1 [K05083; EC 2.7.10.1]
Insrr (116093094): insulin receptor-related protein [K05086; EC 2.7.10.1]
Igf1r (116102373): insulin-like growth factor 1 receptor isoform X1 [K05087; EC 2.7.10.1]
Pdgfrb (116087226): platelet-derived growth factor receptor beta isoform X1 [K05089; EC 2.7.10.1]
Fgfr2 (116103077): fibroblast growth factor receptor 2 isoform X1 [K05093; EC 2.7.10.1]
Pdgfd (116072446): platelet-derived growth factor D isoform X1 [K05450]
Pdgfc (116093026): platelet-derived growth factor C [K05450]
Igf1 (116076407): insulin-like growth factor I isoform X1 [K05459]
Creb1 (116088513): cyclic AMP-responsive element-binding protein 1 isoform X1 [K05870]
Pdpk1 (116078189): 3-phosphoinositide-dependent protein kinase 1 isoform X1 [K06276; EC 2.7.11.1]
Rb1 (116085075): retinoblastoma-associated protein [K06618]
E2f3 (116081717): transcription factor E2F3 isoform X1 [K06620]
Cdkn1b (116099702): cyclin-dependent kinase inhibitor 1B [K06624]
Cdkn1a (116075178): cyclin-dependent kinase inhibitor 1 [K06625]
Ccne2 (116088079): G1/S-specific cyclin-E2 isoform X1 [K06626]
Ccne1 (116102054): G1/S-specific cyclin-E1 [K06626]
Mdm2 (116075923): E3 ubiquitin-protein ligase Mdm2 isoform X1 [K06643; EC 2.3.2.27]
Foxo1 (116094452): forkhead box protein O1 [K07201]
Mtor (116097015): serine/threonine-protein kinase mTOR isoform X1 [K07203; EC 2.7.11.1]
Ikbkb (116069014): inhibitor of nuclear factor kappa-B kinase subunit beta [K07209; EC 2.7.11.10]
Ikbkg (116086280): NF-kappa-B essential modulator isoform X1 [K07210]
Kras (116099791): GTPase KRas isoform X1 [K07827]
Nras (116093530): GTPase NRas [K07828]
Ar (116088782): androgen receptor [K08557]
Tgfa (116099176): protransforming growth factor alpha isoform X1 [K08774]
Araf (116073820): serine/threonine-protein kinase A-Raf [K08845; EC 2.7.11.1]
Creb5 (116098936): cyclic AMP-responsive element-binding protein 5 isoform X1 [K09047]
Creb3l3 (116076210): cyclic AMP-responsive element-binding protein 3-like protein 3 [K09048]
Creb3l1 (116090490): cyclic AMP-responsive element-binding protein 3-like protein 1 [K09048]
Creb3l4 (116093212): cyclic AMP-responsive element-binding protein 3-like protein 4 isoform X1 [K09048]
Creb3 (116095903): cyclic AMP-responsive element-binding protein 3 [K09048]
Creb3l2 (116098735): cyclic AMP-responsive element-binding protein 3-like protein 2 isoform X1 [K09048]
Zeb1 (116086806): zinc finger E-box-binding homeobox 1 isoform X1 [K09299]
Nkx3-1 (116084616): homeobox protein Nkx-3.1 [K09348]
E2f2 (116095785): transcription factor E2F2 [K09389]
Erg (116086177): transcriptional regulator ERG isoform X1 [K09435]
Hsp90b1 (116075702): endoplasmin [K09487]
Tmprss2 (116086635): transmembrane protease serine 2 [K09633; EC 3.4.21.122]
Srd5a2 (116080212): 3-oxo-5-alpha-steroid 4-dehydrogenase 2 isoform X1 [K12344; EC 1.3.1.22]
116100667: folate receptor alpha [K13649]
Folh1b (116100637): putative N-acetylated-alpha-linked acidic dipeptidase [K14592; EC 3.4.17.21]
Slc19a1 (116075099): solute carrier family 19 (folate transporter), member 1 [K14609]
Slc46a1 (116077781): MFS transporter, PCFT/HCP family, solute carrier family 46 (folate transporter), member 1 [K14613]
116071376: ETS translocation variant 5 [K15593]
Etv5 (116086249): ETS translocation variant 5 [K15593]
Spint1 (116090712): Kunitz-type protease inhibitor 1 [K15619]
Pdgfb (116076069): platelet-derived growth factor subunit B isoform X1 [K17386]
E2f1 (116091213): transcription factor E2F1 [K17454]
116100999: glutathione S-transferase P 1 [K23790; EC 2.5.1.18]
116101000: glutathione S-transferase P-like [K23790; EC 2.5.1.18]
